Na+-translocating NADH dehydrogenase in Morococcus cerebrosus CIP 81.93

Genome GCF_022749515.1 (Betaproteobacteria); 7 of 7 orthologous groups present.

- NqrA, Na+-transporting NADH:ubiquinone oxidoreductase, subunit NqrA (COG1726; EC 7.2.1.1): MON37_RS08975 (WP_039409791.1, 447 aa)
- NqrB, Na+-transporting NADH:ubiquinone oxidoreductase, subunit NqrB (COG1805; EC 7.2.1.1): MON37_RS08970 (WP_039409794.1, 410 aa)
- NqrC, Na+-transporting NADH:ubiquinone oxidoreductase, subunit NqrC (COG2869; EC 7.2.1.1): MON37_RS08965 (WP_009311195.1, 258 aa)
- NqrD, Na+-transporting NADH:ubiquinone oxidoreductase, subunit NqrD (COG1347; EC 7.2.1.1): MON37_RS08960 (WP_039409798.1, 208 aa)
- NqrE, Na+-transporting NADH:ubiquinone oxidoreductase, subunit NqrE (COG2209; EC 7.2.1.1): MON37_RS08955 (WP_003741087.1, 197 aa)
- NqrF, Na+-transporting NADH:ubiquinone oxidoreductase, subunit NqrF (COG2871; EC 7.2.1.1): MON37_RS08950 (WP_003770038.1, 405 aa)
- NqrM, Na+-NQR maturation protein NqrM (COG2991): MON37_RS02115 (WP_003757168.1, 73 aa)
